Organism: Durio zibethinus
Source: MapMan bin assignment (PLAZA 5.0)

Genes assigned to this bin (2):
- Duzib128G1521
- Duzib106G1345

MapMan bin: Coenzyme metabolism > tetrahydrofolate metabolism > pterin biosynthesis > dihydroneopterin aldolase
Identifier: 7.5.2.3
Parent bin: Coenzyme metabolism > tetrahydrofolate metabolism > pterin biosynthesis
